XMP biosynthesis via de novo pathway in Desulforhopalus singaporensis

Class: Purine metabolism. Proteins placed by automatic annotation (unreviewed entries).

Sub-pathway: XMP from IMP
Step 1 of 1: IMP dehydrogenase (EC 1.1.1.205). Genes: guaB (SAMN05660330_01913, A0A1H0Q9Q7)
  IMP + NAD(+) + H2O = XMP + NADH + H(+) [RHEA:11708]
